minor CHO metabolism > others;amino acid metabolism > degradation > aspartate family > lysine > lysine decarboxylase;amino acid metabolism > degradation > aspartate family > lysine
Chlamydomonas reinhardtii, MapMan bin assignment (MapMan 3, JGI v5.5)

Parent bin: minor CHO metabolism > others;amino acid metabolism > degradation > aspartate family > lysine > lysine decarboxylase;amino acid metabolism > degradation > aspartate family

Genes assigned to this bin (1):
- CHLRE_01g039850v5 (uncharacterized protein)
